MapMan bin: Vesicle trafficking > post-Golgi trafficking > vesicle tethering > Golgin-mediated tethering
Species: Saccharum spontaneum
Database: MapMan bin assignment (PLAZA 5.0)
Identifier: 22.3.4.10
Parent bin: Vesicle trafficking > post-Golgi trafficking > vesicle tethering
Child terms with annotated genes: Vesicle trafficking > post-Golgi trafficking > vesicle tethering > Golgin-mediated tethering > golgin (GRIP) (5); Vesicle trafficking > post-Golgi trafficking > vesicle tethering > Golgin-mediated tethering > golgin (CASP) (3); Vesicle trafficking > post-Golgi trafficking > vesicle tethering > Golgin-mediated tethering > golgin (GC1) (3); Vesicle trafficking > post-Golgi trafficking > vesicle tethering > Golgin-mediated tethering > golgin (GC2) (2); Vesicle trafficking > post-Golgi trafficking > vesicle tethering > Golgin-mediated tethering > golgin (GC3/GC4) (3); Vesicle trafficking > post-Golgi trafficking > vesicle tethering > Golgin-mediated tethering > golgin (GC5/TMF) (4); Vesicle trafficking > post-Golgi trafficking > vesicle tethering > Golgin-mediated tethering > golgin (GC6) (4)

Vesicle trafficking > post-Golgi trafficking > vesicle tethering > Golgin-mediated tethering > golgin (GRIP) (5):
- Sspon.02G0007760-1A
- Sspon.02G0007760-2B
- Sspon.02G0007760-3C
- Sspon.02G0035820-1B
- Sspon.02G0035820-2C

Vesicle trafficking > post-Golgi trafficking > vesicle tethering > Golgin-mediated tethering > golgin (CASP) (3):
Sspon.01G0047100-1B, Sspon.01G0047100-2C, Sspon.01G0047100-3D

Vesicle trafficking > post-Golgi trafficking > vesicle tethering > Golgin-mediated tethering > golgin (GC1) (3):
- Sspon.03G0006620-1T
- Sspon.03G0006620-1A
- Sspon.03G0006620-2D

Vesicle trafficking > post-Golgi trafficking > vesicle tethering > Golgin-mediated tethering > golgin (GC2) (2):
Sspon.05G0031560-1P, Sspon.05G0031560-1C

Vesicle trafficking > post-Golgi trafficking > vesicle tethering > Golgin-mediated tethering > golgin (GC3/GC4) (3):
Sspon.06G0022070-2C, Sspon.06G0022070-3D, Sspon.06G0022070-1B

Vesicle trafficking > post-Golgi trafficking > vesicle tethering > Golgin-mediated tethering > golgin (GC5/TMF) (4):
- Sspon.07G0021780-1B
- Sspon.07G0002320-1A
- Sspon.07G0002320-3C
- Sspon.07G0002320-2B

Vesicle trafficking > post-Golgi trafficking > vesicle tethering > Golgin-mediated tethering > golgin (GC6) (4):
- Sspon.02G0028110-4D
- Sspon.02G0028110-2B
- Sspon.02G0028110-1A
- Sspon.02G0028110-3C
